2-deoxy-D-ribose 1-phosphate degradation in Lusitaniella coriacea LEGE 07157

Class: Carbohydrate degradation. Proteins placed by automatic annotation (unreviewed entries).

Sub-pathway: D-glyceraldehyde 3-phosphate and acetaldehyde from 2-deoxy-alpha-D-ribose 1-phosphate
Step 2 of 2: deoxyribose-phosphate aldolase (EC 4.1.2.4). Genes: deoC (IQ249_19985, A0A8J7DYZ9)
  2-deoxy-D-ribose 5-phosphate = D-glyceraldehyde 3-phosphate + acetaldehyde [RHEA:12821]
